One subsystem of AGORA2 Erysipelatoclostridium ramosum ERR2221150, a genome-scale metabolic model of Erysipelatoclostridium ramosum ERR2221150, version 2.01: 20 reactions and 19 genes.

reaction | equation | compartment | EC | gene rule | PMID
Methyltransferase | 5 Methyltetrahydropteroyltri L glutamate + S-Adenosyl-L-homocysteine + H+ ⇌ S-Adenosyl-L-methionine + Tetrahydropteroyltri L glutamate | cytosol | 2.1.1.- | ERR2221150.contigs.RAST.CDS.3285 | -
S-adenosylhomocysteine nucleosidase reversible | S-Adenosyl-L-homocysteine + H2O ⇌ Adenine + S-Ribosyl-L-homocysteine | cytosol | 3.2.2.9 | ERR2221150.contigs.RAST.CDS.1724 and ERR2221150.contigs.RAST.CDS.1724 | -
S-ribosylhomocysteine cleavage enzyme | S-Ribosyl-L-homocysteine → 4,5-dihydroxy-2,3-pentanedione + L-homocysteine | cytosol | 4.4.1.21 | ERR2221150.contigs.RAST.CDS.2903 | -
O-Acetyl-L-homoserine acetate-lyase | O-Acetyl-L-homoserine + Reduced thioredoxin + thiosulfate(2-) ⇌ Acetate + H+ + L-homocysteine + Sulfite + Oxidized thioredoxin | cytosol | 2.5.1.49 | ERR2221150.contigs.RAST.CDS.2955 or ERR2221150.contigs.RAST.CDS.1900 | -
cysteine synthase (Thiosulfate) | O-Acetyl-L-serine + Reduced thioredoxin + thiosulfate(2-) ⇌ Acetate + L-cysteine + H+ + Sulfite + Oxidized thioredoxin | cytosol | 2.5.1.47 | ERR2221150.contigs.RAST.CDS.1908 or ERR2221150.contigs.RAST.CDS.1907 | -
Cysteine Desulfhydrase | L-cysteine + H2O → Hydrogen sulfide + Ammonium + Pyruvate | cytosol | 4.4.1.1 | ERR2221150.contigs.RAST.CDS.867 or ERR2221150.contigs.RAST.CDS.2352 or ERR2221150.contigs.RAST.CDS.31 or ERR2221150.contigs.RAST.CDS.3449 | -
O-acetylhomoserine (thiol)-lyase | O-Acetyl-L-homoserine + Hydrogen sulfide → Acetate + H+ + L-homocysteine | cytosol | 2.5.1.49 | ERR2221150.contigs.RAST.CDS.2955 or ERR2221150.contigs.RAST.CDS.1900 | -
5-MethyltetrahydrofolateL-homocysteine S-methyltransferase | 5-Methyltetrahydrofolate + L-homocysteine ⇌ H+ + L-methionine + 5,6,7,8-Tetrahydrofolate | cytosol | 2.1.1.13 | ERR2221150.contigs.RAST.CDS.3170 or ERR2221150.contigs.RAST.CDS.3169 | -
Methionine Adenosyltransferase | ATP + H2O + L-methionine → S-Adenosyl-L-methionine + phosphate + Diphosphate | cytosol | 2.5.1.6 | ERR2221150.contigs.RAST.CDS.676 | -
5 methyltetrahydropteroyltriglutamate homocysteine S methyltransferase | 5 Methyltetrahydropteroyltri L glutamate + L-homocysteine → L-methionine + Tetrahydropteroyltri L glutamate | cytosol | 2.1.1.14 | ERR2221150.contigs.RAST.CDS.3285 | -
cysteine synthase | O-Acetyl-L-serine + Hydrogen sulfide → Acetate + L-cysteine + H+ | cytosol | 2.5.1.47 | ERR2221150.contigs.RAST.CDS.1908 or ERR2221150.contigs.RAST.CDS.1907 | -
O-Acetyl-L-homoserine succinate-lyase (adding cysteine) | O-Acetyl-L-homoserine + L-cysteine → Acetate + L-cystathionine + H+ | cytosol | 2.5.1.48 | ERR2221150.contigs.RAST.CDS.866 | -
cystathionine b-lyase | L-cystathionine + H2O → L-homocysteine + Ammonium + Pyruvate | cytosol | 4.4.1.8 | ERR2221150.contigs.RAST.CDS.2352 or ERR2221150.contigs.RAST.CDS.3449 or ERR2221150.contigs.RAST.CDS.31 or ERR2221150.contigs.RAST.CDS.867 | -
O-succinylhomoserine lyase reversible | L-cysteine + O-Succinyl-L-homoserine ⇌ L-cystathionine + H+ + Succinate | cytosol | 4.2.99.9 | ERR2221150.contigs.RAST.CDS.866 | -
O-succinylhomoserine lyase (H2S), irreversible | Hydrogen sulfide + O-Succinyl-L-homoserine → H+ + L-homocysteine + Succinate | cytosol | 4.2.99.9 | ERR2221150.contigs.RAST.CDS.2955 or ERR2221150.contigs.RAST.CDS.1900 | -
homoserine O-succinyltransferase | L-homoserine + Succinyl-CoA → CoA + O-Succinyl-L-homoserine | cytosol | 2.3.1.46 | ERR2221150.contigs.RAST.CDS.1924 | -
O-succinylhomoserine lyase (elimination) | H2O + O-Succinyl-L-homoserine → 2-Oxobutanoate + H+ + Ammonium + Succinate | cytosol | - | ERR2221150.contigs.RAST.CDS.866 | -
Serine acetyltransferase (EC 2.3.1.30) | Acetyl-CoA + L-serine → O-Acetyl-L-serine + CoA | cytosol | 2.3.1.30 | ERR2221150.contigs.RAST.CDS.794 | -
2-keto-4-methylthiobutyrate transamination | 2-keto-4-methylthiobutyrate + L-glutamate → 2-Oxoglutarate + L-methionine | cytosol | 2.6.1.5, 2.6.1.57 | ERR2221150.contigs.RAST.CDS.784 | -
L-Serine Ammonia-Lyase Ec:4.3.1.17 | L-serine → Ammonium + Pyruvate | cytosol | 4.3.1.17 | ERR2221150.contigs.RAST.CDS.3117 and ERR2221150.contigs.RAST.CDS.3117 | -

Genes: ERR2221150.contigs.RAST.CDS.3285, ERR2221150.contigs.RAST.CDS.1724, ERR2221150.contigs.RAST.CDS.2955, ERR2221150.contigs.RAST.CDS.1900, ERR2221150.contigs.RAST.CDS.867, ERR2221150.contigs.RAST.CDS.2352, ERR2221150.contigs.RAST.CDS.31, ERR2221150.contigs.RAST.CDS.3449, ERR2221150.contigs.RAST.CDS.1908, ERR2221150.contigs.RAST.CDS.1907, ERR2221150.contigs.RAST.CDS.1924, ERR2221150.contigs.RAST.CDS.676, ERR2221150.contigs.RAST.CDS.866, ERR2221150.contigs.RAST.CDS.3170, ERR2221150.contigs.RAST.CDS.3169, ERR2221150.contigs.RAST.CDS.2903, ERR2221150.contigs.RAST.CDS.794, ERR2221150.contigs.RAST.CDS.784, ERR2221150.contigs.RAST.CDS.3117

Subsystem: Methionine and cysteine metabolism